MapMan bin: Phytohormone action > signalling peptides > CRP (cysteine-rich-peptide) category > EPF/EPFL-peptide activity > ERF-peptide receptor (ER)
Species: Musa acuminata
Database: MapMan bin assignment (PLAZA 5.0)
Identifier: 11.10.2.3.2
Parent bin: Phytohormone action > signalling peptides > CRP (cysteine-rich-peptide) category > EPF/EPFL-peptide activity

Genes assigned to this bin (2):
- Ma04_g26230
- Ma07_g02250
